AGORA2 Atopobium rimae ATCC 49626: Vitamin B6 metabolism
Organism: Atopobium rimae ATCC 49626
5 reactions and 5 genes.

1. 4-Hydroxy-L-threonine synthase, EC 4.2.3.1
   H2O + O-Phospho-4-hydroxy-L-threonine -> 4-Hydroxy-L-threonine + phosphate  (cytosol)
   Genes: g.2245.peg.729

2. Erythrose 4-phosphate dehydrogenase, EC 1.2.1.72
   D-Erythrose 4-phosphate + H2O + NAD+ <-> 4-Phospho-D-erythronate + 2 H+ + NADH  (cytosol)
   Genes: 553184.4.1434.peg

3. Pyridoxamine Kinase, EC 2.7.1.35
   ATP + Pyridoxamine -> ADP + H+ + Pyridoxamine 5-phosphate  (cytosol)
   Genes: g.2245.peg.1435 or g.2245.peg.842

4. Pyridoxal Kinase, EC 2.7.1.35
   ATP + Pyridoxal -> ADP + H+ + Pyridoxal 5-phosphate  (cytosol)
   Genes: 553184.4.670_11.peg

5. Pyridoxine Kinase, EC 2.7.1.35
   ATP + Pyridoxine -> ADP + H+ + Pyridoxine 5-phosphate  (cytosol)
   Genes: g.2245.peg.1435 or g.2245.peg.842

Genes: g.2245.peg.729, 553184.4.1434.peg, g.2245.peg.1435, g.2245.peg.842, 553184.4.670_11.peg